# Protein homeostasis > ubiquitin-proteasome system > ubiquitin-fold protein conjugation > ubiquitin conjugation (ubiquitylation) > ubiquitin-ligase E3 activities > RING-domain E3 ligase activities > RING-H2-class ligase activities > ubiquitin protein ligase (BRH)

Organism: Triticum dicoccoides
Source: MapMan bin assignment (PLAZA 5.0)

Genes assigned to this bin (4):
- LOC119317440 (E3 ubiquitin-protein ligase RHA1B-like)
- LOC119365121 (E3 ubiquitin-protein ligase RHA1B-like)
- LOC119355983 (E3 ubiquitin-protein ligase RHA1B-like)
- LOC119320012 (E3 ubiquitin-protein ligase RHA1B-like)

Identifier: 19.2.2.1.4.3.3.8
Parent bin: Protein homeostasis > ubiquitin-proteasome system > ubiquitin-fold protein conjugation > ubiquitin conjugation (ubiquitylation) > ubiquitin-ligase E3 activities > RING-domain E3 ligase activities > RING-H2-class ligase activities
